Acetyl-CoA biosynthesis in Prosthecochloris marina

Class: Metabolic intermediate biosynthesis. Proteins placed by automatic annotation (unreviewed entries).

Sub-pathway: acetyl-CoA from acetate
Step 1 of 2: acetate kinase (EC 2.7.2.1). Genes: ackA (CR164_10220, A0A317T3V9)
  acetate + ATP = acetyl phosphate + ADP [RHEA:11352]
